Pathway: Longevity regulating pathway - multiple species - Monomorium pharaonis (pharaoh ant)
KEGG pathway mpha04213
Organism: Monomorium pharaonis (pharaoh ant) (Eukaryotes > Animals > Insects > Hymenoptera)
Derived from the reference map by orthology, which does not show that the pathway is active here.
Class: Organismal Systems > Aging

Aging is a complex process of accumulation of molecular, cellular, and organ damage, leading to loss of function and increased vulnerability to disease and death. Despite the complexity of aging, recent work has shown that dietary restriction (DR) and genetic down-regulation of nutrient-sensing pathways, namely IIS (insulin/insulin-like growth factor signalling) and TOR (target-of- rapamycin) can substantially increase healthy life span of laboratory model organisms. These nutrient signaling pathways are conserved in various organisms. In worms, flies, and mammals, DR reduces signalling through IIS/TOR pathways, deactivating the PI3K/Akt/TOR intracellular signalling cascade and consequently activating the antiaging FOXO family transcription factor(s). In yeast, the effects of DR on life- span extension are associated with reduced activities of the TOR/Sch9 and Ras/PKA pathways and require the serine-threonine kinase Rim15 and transcription factors Gis1 and Msn2/4. These transcription factors (FOXO, DAF-16, Gis1, and Msn2/4) transactivate genes involved in resistance to oxidative stress, energy metabolism, DNA damage repair, glucose metabolism, autophagy and protection of proteins by chaperones.

## Interactions and regulation (reference wiring, genes placed by orthology)
Key: -> activation, -| inhibition, => induced expression, =| repressed expression, --- binding, -+- dissociation, ..> indirect effect, -/- lost interaction, ... state change.
chico -> Pi3K92E/Pi3K21B
Pi3K92E/Pi3K21B -> Phosphatidylinositol-3,4,5-trisphosphate
Phosphatidylinositol-3,4,5-trisphosphate -> Akt
Akt -> Adcy2 group (Adcy2, Ac3, Adcy8, Ac13E, 105838640 [ADCY5])
Akt -| foxo (phosphorylation)
Akt -> Tor group (Tor, raptor, PRAS40, 105838320 [AKT1S1]) (phosphorylation)
Akt -> AMPKalpha/alc (indirect effect)
Adcy2 group -> 3',5'-Cyclic AMP
3',5'-Cyclic AMP -> Pka-C1/105830981 [PKA]
Pka-C1/105830981 [PKA] -| foxo (phosphorylation)
foxo => Sod2; Cat; Atg5
AMPKalpha/alc -| Tor group
Tor group -> S6k/105840001 [RPS6KB] (phosphorylation)
Ras85D -> Pi3K92E/Pi3K21B
Akt -> Tor/raptor (phosphorylation)
foxo => Sod2 group (Sod2, Sod1, 105834771 [SOD1], 105834904 [SOD1]); Hsc70-4 group (Hsc70-4, l(2)efl, 114253996 [HSPA1_6_8], 105836211 [CRYAB], 105836213 [CRYAB], 105836998 [CRYAB], 105837298 [CRYAB])
Tor/raptor -> S6k/105840001 [RPS6KB] (phosphorylation)
Tor/raptor -| Thor
Thor => Sod2 group; Hsc70-4 group
Sirt1 -> foxo
AMPKalpha/alc -| Tor/raptor
HDAC1/105834876 [HDAC1_2] -| Sirt1 (indirect effect)
chico -> Pi3K92E
Pi3K92E -> Phosphatidylinositol-3,4,5-trisphosphate
S6k/105840001 [RPS6KB] -| 105837045 [FOXA2]
105837045 [FOXA2] => Sod2; Cat
Ras85D -> ACXD
ACXD -> 3',5'-Cyclic AMP

## Genes
105840254: insulin-like growth factor I isoform X1 [K05459]
chico (105833897): insulin receptor substrate 1 isoform X1 [K16172]
Ras85D (105828993): GTPase HRas [K07827]
Pi3K92E (105830851): phosphatidylinositol 4,5-bisphosphate 3-kinase catalytic subunit beta isoform [K00922; EC 2.7.1.153]
Pi3K21B (105831984): uncharacterized protein LOC105831984 isoform X1 [K02649]
Akt (105837266): RAC-beta serine/threonine-protein kinase B [K04456; EC 2.7.11.1]
Adcy2 (105835065): adenylate cyclase type 2 isoform X1 [K08042; EC 4.6.1.1]
Ac3 (105830745): adenylate cyclase type 3 [K08043; EC 4.6.1.1]
105838640: adenylate cyclase type 6 [K08045; EC 4.6.1.1]
Adcy8 (105831878): adenylyl cyclase 78C isoform X1 [K08048; EC 4.6.1.1]
Ac13E (105838352): adenylate cyclase type 9 [K08049; EC 4.6.1.1]
105830981: cAMP-dependent protein kinase catalytic subunit beta [K04345; EC 2.7.11.11]
Pka-C1 (105835161): cAMP-dependent protein kinase catalytic subunit 1 [K04345; EC 2.7.11.11]
foxo (105831006): forkhead box protein O [K09408]
Sod2 (105830864): superoxide dismutase [Mn], mitochondrial [K04564; EC 1.15.1.1]
Cat (105838933): catalase isoform X1 [K03781; EC 1.11.1.6]
Atg5 (105830062): autophagy protein 5 [K08339]
AMPKalpha (105828191): 5'-AMP-activated protein kinase catalytic subunit alpha-2 [K07198; EC 2.7.11.31]
alc (105829273): 5'-AMP-activated protein kinase subunit beta-2 isoform X1 [K07199]
Tor (105830377): serine/threonine-protein kinase mTOR isoform X1 [K07203; EC 2.7.11.1]
raptor (105835795): regulatory-associated protein of mTOR isoform X1 [K07204]
105838320: uncharacterized protein LOC105838320 [K16184]
PRAS40 (118644154): uncharacterized protein LOC118644154 [K16184]
S6k (105838857): ribosomal protein S6 kinase beta-1 [K04688; EC 2.7.11.1]
105840001: ribosomal protein S6 kinase beta-1 [K04688; EC 2.7.11.1]
Sirt1 (105839964): NAD-dependent protein deacetylase sirtuin-1 [K11411; EC 2.3.1.286]
105834771: superoxide dismutase [Cu-Zn], chloroplastic isoform X1 [K04565; EC 1.15.1.1]
105834904: superoxide dismutase [Cu-Zn] [K04565; EC 1.15.1.1]
Sod1 (105836118): superoxide dismutase [Cu-Zn] 2 [K04565; EC 1.15.1.1]
Thor (105833611): eukaryotic translation initiation factor 4E-binding protein 2 [K18644]
Hsc70-4 (105836673): heat shock 70 kDa protein cognate 4 [K03283]
114253996: heat shock 70 kDa protein cognate 4 [K03283]
l(2)efl (105834987): protein lethal(2)essential for life [K09542]
105836211: protein lethal(2)essential for life [K09542]
105836213: alpha-crystallin A chain [K09542]
105836998: protein lethal(2)essential for life [K09542]
105837298: protein lethal(2)essential for life-like [K09542]
105834876: histone deacetylase HDAC1 isoform X2 [K06067; EC 3.5.1.98]
HDAC1 (105835443): histone deacetylase HDAC1 [K06067; EC 3.5.1.98]
105837045: silk gland factor 1 [K08035]
ACXD (105840708): adenylate cyclase type 2 isoform X1 [K01768; EC 4.6.1.1]
105832477: caseinolytic peptidase B protein homolog [K03695]
